One subsystem of EMBL GEMs Halanaerobium praevalens DSM 2228, a genome-scale metabolic model of Halanaerobium praevalens DSM 2228: 3 reactions and 2 genes.
The model file names no subsystems; reactions are grouped by the subsystem or pathway that their identifiers have in BiGG, VMH, KEGG or MetaCyc, so a group may be only a fragment of its pathway.

1. Butyrate kinase, EC 2.7.2.7
   ATP + Butyrate (n-C4:0) → ADP + Butanoyl phosphate  (cytosol)
   Genes: WP_014553511.1

2. Phosphate butyryltransferase, EC 2.3.1.19
   Butanoyl-CoA + Phosphate ⇌ CoA + Butanoyl phosphate  (cytosol)
   Genes: WP_014553513.1

3. HCO3 equilibration reaction, EC 4.2.1.1
   CO2 + H2O ⇌ H+ + Bicarbonate  (cytosol)
   Genes: none (spontaneous)

Genes: WP_014553511.1, WP_014553513.1

Subsystem: Butanoate metabolism